Organism: Oryza sativa ssp. indica
Source: MapMan bin assignment (PLAZA 5.0)

Genes assigned to this bin (30):
OsR498G0917406000.01, OsR498G0100446600.01, OsR498G0916673100.01, OsR498G0205050200.01, OsR498G1220804500.01, OsR498G0101114500.01, OsR498G0203068900.01, OsR498G0611789100.01, OsR498G0511432300.01, OsR498G0713506600.01, OsR498G0305887500.01, OsR498G0408711000.01, OsR498G0100117900.01, OsR498G0613032800.01, OsR498G0409389000.01, OsR498G0714964600.01, OsR498G1119876500.01, OsR498G0305757700.01, OsR498G0101507200.01, OsR498G0306918600.01, OsR498G1120524900.01, OsR498G0511051800.01, OsR498G0305477500.01, OsR498G0204447000.01, OsR498G0816627000.01,
OsR498G0305838900.01, OsR498G1221171100.01, OsR498G1119297100.01, OsR498G0816427500.01, OsR498G0102218900.01

MapMan bin: Protein modification > phosphorylation > TKL protein kinase superfamily > protein kinase (LRR-III)
Identifier: 18.4.1.3
Parent bin: Protein modification > phosphorylation > TKL protein kinase superfamily
